# Butanoate metabolism - Bacillus weihaiensis
KEGG pathway bwh00650
Organism: Bacillus weihaiensis (Prokaryotes > Bacteria > Bacilli > Bacillus)
Genes are placed on KEGG's reference pathway by orthology. The organism may not use every step.
Class: Metabolism > Carbohydrate metabolism

## Ketone body biosynthesis, acetyl-CoA => acetoacetate/3-hydroxybutyrate/acetone (module M00088, partly present)
(1) Acetyl-CoA <=> Acetoacetyl-CoA. 2 Acetyl-CoA <=> CoA + Acetoacetyl-CoA (R00238, EC 2.3.1.9). Catalysed by acetyl-CoA C-acetyltransferase: A9C19_00455, A9C19_15235.
(2) Acetoacetyl-CoA + Acetyl-CoA => (S)-3-Hydroxy-3-methylglutaryl-CoA. Reaction R01978. No gene is listed for this step.
(3) (S)-3-Hydroxy-3-methylglutaryl-CoA => Acetoacetate + Acetyl-CoA. (S)-3-Hydroxy-3-methylglutaryl-CoA <=> Acetyl-CoA + Acetoacetate (R01360, EC 4.1.3.4). Catalysed by hydroxymethylglutaryl-CoA lyase: A9C19_08840.
(4) Acetoacetate <=> (R)-3-Hydroxybutanoate. (R)-3-Hydroxybutanoate + NAD+ <=> Acetoacetate + NADH + H+ (R01361, EC 1.1.1.30). Catalysed by 3-hydroxybutyrate dehydrogenase: A9C19_04305.
(5) From the product of step 3: Acetoacetate => Acetone. Reaction R01366. No gene is listed for this step.

## Further reactions
* Acetoacetate <=> Acetoacetyl-CoA. Succinyl-CoA + Acetoacetate <=> Succinate + Acetoacetyl-CoA (R00410, EC 2.8.3.5). Catalysed by 3-oxoacid CoA-transferase subunit A: A9C19_04290; 3-oxoacid CoA-transferase subunit B: A9C19_04295.
* Succinate <=> Fumarate. Quinone + Succinate <=> Hydroquinone + Fumarate (R02164, EC 1.3.5.1). Catalysed by succinate dehydrogenase flavoprotein subunit: A9C19_05020; succinate dehydrogenase iron-sulfur subunit: A9C19_05025; succinate dehydrogenase cytochrome b subunit: A9C19_05015.
* Pyruvate => (S)-2-Acetolactate. (S)-2-Acetolactate + CO2 <=> 2 Pyruvate (R00226, EC 2.2.1.6). Catalysed by acetolactate synthase I/II/III large subunit: A9C19_12960, A9C19_05205; acetolactate synthase I/III small subunit: A9C19_05210.
* Pyruvate => Acetyl-CoA. 2 Reduced ferredoxin + Acetyl-CoA + CO2 + 2 H+ <=> 2 Oxidized ferredoxin + Pyruvate + CoA (R01196, EC 1.2.7.11). Catalysed by 2-oxoglutarate/2-oxoacid ferredoxin oxidoreductase subunit alpha: A9C19_10700; 2-oxoglutarate/2-oxoacid ferredoxin oxidoreductase subunit beta: A9C19_10695.
* Butanoyl-CoA <=> Butanoylphosphate. Butanoyl-CoA + Orthophosphate <=> CoA + Butanoylphosphate (R01174, EC 2.3.1.19). Catalysed by phosphate butyryltransferase: A9C19_06745.
* Butanoyl-CoA => Crotonoyl-CoA. Butanoyl-CoA + FAD <=> FADH2 + Crotonoyl-CoA (R01175, EC 1.3.8.1). Catalysed by butyryl-CoA dehydrogenase: A9C19_00470.
* Butanoic acid <=> Butanoylphosphate. ATP + Butanoic acid <=> ADP + Butanoylphosphate (R01688, EC 2.7.2.7). Catalysed by butyrate kinase: A9C19_06755.
* Crotonoyl-CoA <=> (S)-3-Hydroxybutanoyl-CoA. (S)-3-Hydroxybutanoyl-CoA <=> Crotonoyl-CoA + H2O (R03026, EC 4.2.1.150). Catalysed by short-chain-enoyl-CoA hydratase: A9C19_08860.
* (S)-3-Hydroxybutanoyl-CoA <=> Acetoacetyl-CoA. (S)-3-Hydroxybutanoyl-CoA + NAD+ <=> Acetoacetyl-CoA + NADH + H+ (R01975, EC 1.1.1.35). Catalysed by 3-hydroxyacyl-CoA dehydrogenase: A9C19_02785.
* (S)-3-Hydroxybutanoyl-CoA <=> Acetoacetyl-CoA. (S)-3-Hydroxybutanoyl-CoA + NADP+ <=> Acetoacetyl-CoA + NADPH + H+ (R01976, EC 1.1.1.157). Catalysed by 3-hydroxybutyryl-CoA dehydrogenase: A9C19_12500, A9C19_00460.
* (R)-3-Hydroxybutanoyl-CoA <=> Crotonoyl-CoA. (R)-3-Hydroxybutanoyl-CoA <=> Crotonoyl-CoA + H2O (R03027, EC 4.2.1.55). Catalysed by 3-hydroxybutyryl-CoA dehydratase: A9C19_04785.
* (R)-3-Hydroxybutanoyl-CoA <=> Poly-beta-hydroxybutyrate. n (R)-3-Hydroxybutanoyl-CoA <=> Poly-beta-hydroxybutyrate + n CoA (R04254, EC 2.3.1.304). Catalysed by poly[(R)-3-hydroxyalkanoate] polymerase subunit PhaC: A9C19_02890.
